Pathway: Protein export - Trypanosoma cruzi
KEGG pathway tcr03060
Organism: Trypanosoma cruzi (Eukaryotes > Protists > Euglenozoa > Kinetoplasts)
Derived from the reference map by orthology, which does not show that the pathway is active here.
Class: Genetic Information Processing > Folding, sorting and degradation

The protein export is the active transport of proteins from the cytoplasm to the exterior of the cell, or to the periplasmic compartment in Gram-negative bacteria. The sec dependent pathway is the general protein export system that transports newly synthesized proteins into or across the cell membrane. The translocation channel is formed from a conserved trimeric membrane protein complex, called the Sec61/SecY complex. The twin-arginine translocation (Tat) pathway is another protein transport system that transports folded proteins in bacteria, archaea, and chloroplasts. Many Tat systems comprise three functionally different membrane proteins, TatA, TatB, and TatC, but TatA and TatE seem to have overlapping functions, with TatA having by far the more important role.

Genes:
505183.80: signal recognition particle [K03106; EC 3.6.5.4]
506297.240: pretranslocation protein, alpha subunit [K10956]
510101.70: pretranslocation protein, alpha subunit [K10956]
511865.54: protein transport protein Sec61 gamma subunit [K07342]
511871.34: protein transport protein Sec61 gamma subunit [K07342]
506887.90: hypothetical protein [K09540]
510731.80: hypothetical protein [K09540]
506585.40: glucose-regulated protein 78 [K09490; EC 5.6.1.10]
508897.20: signal recognition particle protein [K03108]
504013.90: hypothetical protein [K03107]
510879.30: hypothetical protein [K03107]
507993.380: hypothetical protein [K03105]
506337.210: signal recognition particle receptor like protein [K13431]
504157.120: hypothetical protein [K12272]
511109.20: hypothetical protein [K12272]
507763.30: anion-transporting ATPase-like [K01551; EC 7.3.2.7, 7.3.-.-]
511737.10: hypothetical protein [K16365]
504231.10: hypothetical protein [K27164]
503459.20: hypothetical protein [K12948; EC 3.4.-.-]
507809.74: signal peptidase type I [K13280; EC 3.4.21.89]
511661.40: signal peptidase type I [K13280; EC 3.4.21.89]
